MapMan bin: Protein biosynthesis > ribosome biogenesis > large ribosomal subunit (LSU) > LSU processome > pre-60S ribosomal subunit nuclear assembly > assembly factor (NOP15)
Species: Populus trichocarpa
Database: MapMan bin assignment (PLAZA 5.0)
Identifier: 17.1.2.2.1.7
Parent bin: Protein biosynthesis > ribosome biogenesis > large ribosomal subunit (LSU) > LSU processome > pre-60S ribosomal subunit nuclear assembly

Genes assigned to this bin (1):
- LOC7477188 (uncharacterized RNA-binding protein C1827.05c)
